# Pag.B07G000991.4.v3.1
Organism: Populus alba x Populus glandulosa

Ligands in cell-cell communication lists:
Pag.A02G001735.3.v3.1: listed by PlantPhoneDB; from orthologs
Pag.B05G001630.8.v3.1: listed by PlantPhoneDB; from orthologs